Glycerol degradation via glycerol kinase pathway in Corynebacterium pollutisoli

Class: Polyol metabolism. Proteins placed by automatic annotation (unreviewed entries).

Sub-pathway: sn-glycerol 3-phosphate from glycerol
Step 1 of 1: glycerol kinase (EC 2.7.1.30). Genes: glpK (SAMN06295981_1058, A0A1X7IXQ6)
  glycerol + ATP = sn-glycerol 3-phosphate + ADP + H(+) [RHEA:21644]
